Sopen06g029270 targets
Solanum pennellii, PlantRegMap

Method: promoter scan with the factor's binding motif, no further support

Genes with the motif in their promoter (522):
Sopen00g007290, Sopen00g008250, Sopen00g009910, Sopen00g011440, Sopen01g004700, Sopen01g005120, Sopen01g012010, Sopen01g012960, Sopen01g013440, Sopen01g014220, Sopen01g015430, Sopen01g015720, Sopen01g016410, Sopen01g016990, Sopen01g017190, Sopen01g017430, Sopen01g017830, Sopen01g018270, Sopen01g019900, Sopen01g020450, Sopen01g021110, Sopen01g022180, Sopen01g022820, Sopen01g023500, Sopen01g026320,
Sopen01g026770, Sopen01g026830, Sopen01g027170, Sopen01g027190, Sopen01g027300, Sopen01g027480, Sopen01g028870, Sopen01g029100, Sopen01g029790, Sopen01g031020, Sopen01g031210, Sopen01g031540, Sopen01g032430, Sopen01g032710, Sopen01g033160, Sopen01g034250, Sopen01g036500, Sopen01g036780, Sopen01g037350, Sopen01g037430, Sopen01g038630, Sopen01g038790, Sopen01g038800, Sopen01g040570, Sopen01g041520,
Sopen01g041820, Sopen01g042040, Sopen01g042870, Sopen01g044260, Sopen01g045560, Sopen01g047090, Sopen01g047960, Sopen01g049940, Sopen01g050580, Sopen01g050600, Sopen01g050800, Sopen01g052890, Sopen01g054390, Sopen02g001020, Sopen02g001590, Sopen02g002060, Sopen02g003410, Sopen02g003680, Sopen02g004610, Sopen02g005210, Sopen02g006240, Sopen02g012930, Sopen02g013190, Sopen02g013410, Sopen02g013720,
Sopen02g014730, Sopen02g015550, Sopen02g015700, Sopen02g016740, Sopen02g018510, Sopen02g019980, Sopen02g020640, Sopen02g020680, Sopen02g022150, Sopen02g024300, Sopen02g025190, Sopen02g026410, Sopen02g026930, Sopen02g027180, Sopen02g028540, Sopen02g029690, Sopen02g030300, Sopen02g030650, Sopen02g030660, Sopen02g031700, Sopen02g031740, Sopen02g031750, Sopen02g031890, Sopen02g032920, Sopen02g033450,
Sopen02g033690, Sopen02g036040, Sopen02g036390, Sopen02g037730, Sopen02g038870, Sopen03g001890, Sopen03g002630, Sopen03g005270, Sopen03g006890, Sopen03g007230, Sopen03g007500, Sopen03g007760, Sopen03g008470, Sopen03g010310, Sopen03g010590, Sopen03g011480, Sopen03g012640, Sopen03g012810, Sopen03g013730, Sopen03g014220, Sopen03g015890, Sopen03g016390, Sopen03g018170, Sopen03g018350, Sopen03g019180,
Sopen03g019520, Sopen03g019850, Sopen03g023040, Sopen03g024180, Sopen03g026100, Sopen03g026650, Sopen03g027030, Sopen03g028180, Sopen03g028780, Sopen03g029420, Sopen03g029820, Sopen03g031200, Sopen03g033150, Sopen03g036870, Sopen03g036960, Sopen03g039720, Sopen03g040610, Sopen03g040910, Sopen03g041310, Sopen04g001950, Sopen04g002660, Sopen04g003760, Sopen04g004120, Sopen04g004230, Sopen04g004270,
Sopen04g004860, Sopen04g005140, Sopen04g005410, Sopen04g005980, Sopen04g005990, Sopen04g006450, Sopen04g008130, Sopen04g008430, Sopen04g010590, Sopen04g011150, Sopen04g012130, Sopen04g012260, Sopen04g013250, Sopen04g013290, Sopen04g013350, Sopen04g014400, Sopen04g015810, Sopen04g016020, Sopen04g017090, Sopen04g020260, Sopen04g020290, Sopen04g020550, Sopen04g021020, Sopen04g021230, Sopen04g022330,
Sopen04g024870, Sopen04g026550, Sopen04g026590, Sopen04g028100, Sopen04g028490, Sopen04g029230, Sopen04g029690, Sopen04g030390, Sopen04g031340, Sopen04g034130, Sopen04g034720, Sopen04g034740, Sopen04g035520, Sopen05g001790, Sopen05g002730, Sopen05g003040, Sopen05g005750, Sopen05g005990, Sopen05g006680, Sopen05g006690, Sopen05g007920, Sopen05g008470, Sopen05g009210, Sopen05g010610, Sopen05g012460,
Sopen05g012810, Sopen05g013230, Sopen05g015360, Sopen05g016580, Sopen05g018180, Sopen05g019030, Sopen05g019600, Sopen05g019650, Sopen05g020000, Sopen05g021410, Sopen05g021960, Sopen05g022300, Sopen05g022630, Sopen05g023210, Sopen05g023330, Sopen05g023680, Sopen05g024170, Sopen05g024240, Sopen05g024540, Sopen05g026230, Sopen05g026240, Sopen05g027120, Sopen05g027440, Sopen05g027470, Sopen05g027620,
Sopen05g028910, Sopen05g028940, Sopen05g028950, Sopen05g029550, Sopen05g029570, Sopen05g029960, Sopen05g030320, Sopen05g031510, Sopen05g031530, Sopen05g033610, Sopen05g033900, Sopen05g033910, Sopen06g001110, Sopen06g001790, Sopen06g002190, Sopen06g003950, Sopen06g004360, Sopen06g005170, Sopen06g006060, Sopen06g006680, Sopen06g006860, Sopen06g009090, Sopen06g013620, Sopen06g013630, Sopen06g014550,
Sopen06g014560, Sopen06g014570, Sopen06g015030, Sopen06g015490, Sopen06g015550, Sopen06g015860, Sopen06g016870, Sopen06g019700, Sopen06g020630, Sopen06g021450, Sopen06g021670, Sopen06g022160, Sopen06g022620, Sopen06g022750, Sopen06g022970, Sopen06g023280, Sopen06g023330, Sopen06g024040, Sopen06g025670, Sopen06g025750, Sopen06g025940, Sopen06g027190, Sopen06g027680, Sopen06g028720, Sopen06g029320,
Sopen06g029510, Sopen06g030830, Sopen06g030860, Sopen06g031620, Sopen06g034790, Sopen06g034960, Sopen07g001710, Sopen07g003990, Sopen07g004140, Sopen07g004820, Sopen07g006260, Sopen07g006270, Sopen07g006400, Sopen07g007930, Sopen07g008130, Sopen07g008180, Sopen07g008660, Sopen07g011520, Sopen07g012120, Sopen07g012430, Sopen07g012490, Sopen07g012540, Sopen07g014540, Sopen07g014610, Sopen07g014890,
Sopen07g015390, Sopen07g015950, Sopen07g016190, Sopen07g018540, Sopen07g018710, Sopen07g018940, Sopen07g019240, Sopen07g019250, Sopen07g019670, Sopen07g020180, Sopen07g021980, Sopen07g023300, Sopen07g024340, Sopen07g026760, Sopen07g027880, Sopen07g029150, Sopen07g029190, Sopen07g029590, Sopen07g030160, Sopen07g031010, Sopen07g031120, Sopen07g031300, Sopen07g032470, Sopen07g032700, Sopen07g033070,
Sopen07g033620, Sopen08g002560, Sopen08g003280, Sopen08g003300, Sopen08g004080, Sopen08g004670, Sopen08g005510, Sopen08g006570, Sopen08g006770, Sopen08g007460, Sopen08g007930, Sopen08g007960, Sopen08g008140, Sopen08g008420, Sopen08g008850, Sopen08g009750, Sopen08g010590, Sopen08g011330, Sopen08g011690, Sopen08g012420, Sopen08g012910, Sopen08g013670, Sopen08g014980, Sopen08g015530, Sopen08g015800,
Sopen08g016520, Sopen08g016570, Sopen08g017580, Sopen08g017590, Sopen08g020930, Sopen08g022100, Sopen08g022540, Sopen08g023790, Sopen08g024540, Sopen08g024920, Sopen08g025900, Sopen08g026420, Sopen08g026590, Sopen08g027830, Sopen08g027850, Sopen08g027990, Sopen08g028920, Sopen08g029800, Sopen08g029910, Sopen08g030310, Sopen08g031210, Sopen09g001190, Sopen09g002120, Sopen09g004650, Sopen09g006070,
Sopen09g006510, Sopen09g008920, Sopen09g009660, Sopen09g010480, Sopen09g010890, Sopen09g012640, Sopen09g013050, Sopen09g013890, Sopen09g014410, Sopen09g015570, Sopen09g017530, Sopen09g017770, Sopen09g018130, Sopen09g018170, Sopen09g018240, Sopen09g018420, Sopen09g019790, Sopen09g020430, Sopen09g020480, Sopen09g020540, Sopen09g022790, Sopen09g024070, Sopen09g026610, Sopen09g026650, Sopen09g026990,
Sopen09g027200, Sopen09g029290, Sopen09g029500, Sopen09g029550, Sopen09g029990, Sopen09g030090, Sopen09g030230, Sopen09g031550, Sopen09g032050, Sopen09g032090, Sopen09g033590, Sopen10g001900, Sopen10g004360, Sopen10g004590, Sopen10g004730, Sopen10g004840, Sopen10g004930, Sopen10g005640, Sopen10g006620, Sopen10g007480, Sopen10g008260, Sopen10g009320, Sopen10g009580, Sopen10g010680, Sopen10g011210,
Sopen10g011220, Sopen10g011370, Sopen10g011420, Sopen10g012330, Sopen10g012980, Sopen10g014370, Sopen10g014410, Sopen10g015400, Sopen10g015660, Sopen10g017520, Sopen10g017530, Sopen10g019850, Sopen10g020080, Sopen10g024390, Sopen10g027350, Sopen10g027760, Sopen10g028170, Sopen10g028620, Sopen10g029560, Sopen10g029870, Sopen10g030270, Sopen10g030680, Sopen10g030930, Sopen10g031360, Sopen10g033080,
Sopen10g033130, Sopen10g033290, Sopen10g034350, Sopen10g034550, Sopen10g034570, Sopen10g034630, Sopen11g001330, Sopen11g002590, Sopen11g002830, Sopen11g004080, Sopen11g004190, Sopen11g004990, Sopen11g005630, Sopen11g005690, Sopen11g006370, Sopen11g006390, Sopen11g006400, Sopen11g007080, Sopen11g007490, Sopen11g007530, Sopen11g008320, Sopen11g009300, Sopen11g011580, Sopen11g014120, Sopen11g014240,
Sopen11g015170, Sopen11g015220, Sopen11g016030, Sopen11g016650, Sopen11g017520, Sopen11g017670, Sopen11g019890, Sopen11g022100, Sopen11g022130, Sopen11g023540, Sopen11g025010, Sopen11g025700, Sopen11g026470, Sopen11g026530, Sopen11g026670, Sopen11g027340, Sopen11g027630, Sopen11g028080, Sopen12g004540, Sopen12g005230, Sopen12g005310, Sopen12g006320, Sopen12g008690, Sopen12g009220, Sopen12g012900,
Sopen12g013030, Sopen12g013460, Sopen12g014340, Sopen12g016280, Sopen12g016900, Sopen12g018130, Sopen12g020950, Sopen12g021330, Sopen12g022650, Sopen12g023840, Sopen12g024660, Sopen12g026240, Sopen12g026950, Sopen12g028130, Sopen12g028650, Sopen12g028670, Sopen12g029560, Sopen12g030120, Sopen12g032590, Sopen12g032970, Sopen12g033780, Sopen12g034980
